Teichoic acid biosynthesis in Chengkuizengella marina

Class: Cell wall biogenesis. Proteins placed by automatic annotation (unreviewed entries).

Member: N-acetylglucosaminyldiphosphoundecaprenol N-acetyl-beta-D-mannosaminyltransferase (EC 2.4.1.187). Genes: ERL59_16645 (A0A6N9Q732)
  UDP-N-acetyl-alpha-D-mannosamine + N-acetyl-alpha-D-glucosaminyl-di-trans,octa-cis-undecaprenyl diphosphate = N-acetyl-beta-D-mannosaminyl-(1->4)-N-acetyl-alpha-D-glucosaminyl di-trans,octa-cis-undecaprenyl diphosphate + UDP + H(+) [RHEA:16053]
